Lysine biosynthesis II

Organism: Triticum timopheevii subsp. timopheevii
Source: Plant Reactome R-TTI-1119283; GO: obsolete L-lysine biosynthetic process via diaminopimelate and L-2-acetamido-6-oxoheptanedioate (GO:0033360)

Inferred computationally, by protein orthology, from the curated rice pathway; names of forms and residue numbers follow that pathway's proteins.

Part of: Amino acid biosynthesis

Steps, following the curated links (steps without a link are placed after those that make their inputs):

Reaction 1: aspartate kinase
Inputs: L-Asp + ATP
Outputs: L-aspartyl-4-phosphate + ADP
Compartment: cytosol
Enzyme or catalyst: aspartate kinase, aspartate kinase activity (EC 2.7.2.4)
Where:
  L-Asp = L-aspartate(1-)
  L-aspartyl-4-phosphate = 4-phospho-L-aspartic acid
  aspartate kinase = any of Homologues of aspartokinase (LOC_OS03G63330.1), Homologues of aspartokinase 3 (LOC_OS01G70300.1), Homologues of bifunctional aspartokinase/homoserine dehydrogenase (LOC_OS09G12290.1)
  Homologues of aspartokinase (LOC_OS03G63330.1) = any of Tritim_EIv0.3_0765720, Tritim_EIv0.3_1156760
  Homologues of aspartokinase 3 (LOC_OS01G70300.1) = any of Tritim_EIv0.3_0652960, Tritim_EIv0.3_0549160
  Homologues of bifunctional aspartokinase/homoserine dehydrogenase (LOC_OS09G12290.1) = any of Tritim_EIv0.3_1078380, Tritim_EIv0.3_0956320
Leads to: step 2
Leads on, in another pathway, to: aspartate-semialdehyde dehydrogenase plastidic (in Lysine biosynthesis VI)

Reaction 2: aspartate-semialdehyde dehydrogenase
Inputs: L-aspartyl-4-phosphate + NADPH + H+
Outputs: L-aspartate-semialdehyde + NADP+ + Pi
Compartment: cytosol
Enzyme or catalyst: aspartate-semialdehyde dehydrogenase, aspartate-semialdehyde dehydrogenase (NADP+) activity (EC 1.2.1.11)
Where:
  L-aspartate-semialdehyde = L-aspartic 4-semialdehyde
  aspartate-semialdehyde dehydrogenase = any of Homologues of semialdehyde dehydrogenase (LOC_OS03G42110.1), Homologues of semialdehyde dehydrogenase (LOC_OS03G55280.1)
  Homologues of semialdehyde dehydrogenase (LOC_OS03G42110.1) = any of Tritim_EIv0.3_0838820, Tritim_EIv0.3_0700150
  Homologues of semialdehyde dehydrogenase (LOC_OS03G55280.1) = any of Tritim_EIv0.3_1126460, Tritim_EIv0.3_1000590
Leads to: step 3
Leads on, in another pathway, to: homoserine dehydrogenase (in Homoserine biosynthesis)

Reaction 3: dihydrodipicolinate synthase
Inputs: L-aspartate-semialdehyde + PYR
Outputs: L-2,3-dihydrodipicolinate + 2 H2O
Compartment: cytosol
Enzyme or catalyst: Homologues of dihydrodipicolinate synthase (LOC_OS04G48540.1), 4-hydroxy-tetrahydrodipicolinate synthase activity (EC 4.3.3.7)
Where:
  PYR = pyruvate
  L-2,3-dihydrodipicolinate = (S)-2,3-dihydrodipicolinic acid
  Homologues of dihydrodipicolinate synthase (LOC_OS04G48540.1) = any of Tritim_EIv0.3_0297510, Tritim_EIv0.3_0408470, Tritim_EIv0.3_0432630, Tritim_EIv0.3_0276010
Leads to: step 4
Leads on, in another pathway, to: dihydrodipicolinate reductase plastidic (in Lysine biosynthesis VI)

Reaction 4: dihydrodipicolinate reductase
Inputs: L-2,3-dihydrodipicolinate + NAD(P)H + H+
Outputs: tetrahydrodipicolinate + NAD(P)+
Compartment: cytosol
Enzyme or catalyst: dihydrodipicolinate reductase, 4-hydroxy-tetrahydrodipicolinate reductase activity (EC 1.17.1.8)
Where:
  NAD(P)H = any of NADH, NADPH
  tetrahydrodipicolinate = (S)-2,3,4,5-tetrahydrodipicolinate(2-)
  NAD(P)+ = any of NAD+, NADP+
  dihydrodipicolinate reductase = any of Homologues of dihydrodipicolinate reductase (LOC_OS03G02570.1), Homologues of semialdehyde dehydrogenase (LOC_OS03G42110.1), Homologues of dihydrodipicolinate reductase (LOC_OS02G24020.1), Homologues of uncharacterized protein ycf39 (LOC_OS08G44000.1), Homologues of glyceraldehyde-3-phosphate dehydrogenase (LOC_OS02G38920.1), Homologues of glyceraldehyde-3-phosphate dehydrogenase (LOC_OS06G45590.1), Homologues of dihydrodipicolinate reductase (LOC_OS03G14120.1), Homologues of glyceraldehyde-3-phosphate dehydrogenase (LOC_OS02G07490.1), Homologues of glyceraldehyde-3-phosphate dehydrogenase (LOC_OS08G03290.1)
  Homologues of dihydrodipicolinate reductase (LOC_OS03G02570.1) = any of Tritim_EIv0.3_0907350, Tritim_EIv0.3_1024600
  Homologues of dihydrodipicolinate reductase (LOC_OS02G24020.1) = any of Tritim_EIv0.3_0022050, Tritim_EIv0.3_1190450
  Homologues of uncharacterized protein ycf39 (LOC_OS08G44000.1) = any of Tritim_EIv0.3_1566850, Tritim_EIv0.3_1428340
  Homologues of glyceraldehyde-3-phosphate dehydrogenase (LOC_OS02G38920.1) = any of Tritim_EIv0.3_1578240, Tritim_EIv0.3_1319780, Tritim_EIv0.3_1210840
  Homologues of glyceraldehyde-3-phosphate dehydrogenase (LOC_OS06G45590.1) = any of Tritim_EIv0.3_1614870, Tritim_EIv0.3_1474840
  Homologues of dihydrodipicolinate reductase (LOC_OS03G14120.1) = any of Tritim_EIv0.3_0876740, Tritim_EIv0.3_0741890
  Homologues of glyceraldehyde-3-phosphate dehydrogenase (LOC_OS02G07490.1) = any of Tritim_EIv0.3_0109270, Tritim_EIv0.3_1301190
  Homologues of glyceraldehyde-3-phosphate dehydrogenase (LOC_OS08G03290.1) = any of Tritim_EIv0.3_1440140, Tritim_EIv0.3_1577910
Leads on, in another pathway, to: diaminopimelate aminotransferase plastidic (in Lysine biosynthesis VI)

Reaction 5: diaminopimelate decarboxylase
Inputs: meso-diaminopimelate
Outputs: CO2 + L-Lys
Compartment: cytosol
Enzyme or catalyst: Homologues of pyridoxal-dependent decarboxylase protein (LOC_OS02G24354.1), diaminopimelate decarboxylase activity (EC 4.1.1.20)
Where:
  meso-diaminopimelate = meso-2,6-diaminopimelic acid
  L-Lys = L-lysinium(1+)
  Homologues of pyridoxal-dependent decarboxylase protein (LOC_OS02G24354.1) = any of Tritim_EIv0.3_1293270, Tritim_EIv0.3_0822560

Genes (33): Tritim_EIv0.3_0022050, Tritim_EIv0.3_0109270, Tritim_EIv0.3_0276010, Tritim_EIv0.3_0297510, Tritim_EIv0.3_0408470, Tritim_EIv0.3_0432630, Tritim_EIv0.3_0549160, Tritim_EIv0.3_0652960, Tritim_EIv0.3_0700150, Tritim_EIv0.3_0741890, Tritim_EIv0.3_0765720, Tritim_EIv0.3_0822560, Tritim_EIv0.3_0838820, Tritim_EIv0.3_0876740, Tritim_EIv0.3_0907350, Tritim_EIv0.3_0956320, Tritim_EIv0.3_1000590, Tritim_EIv0.3_1024600, Tritim_EIv0.3_1078380, Tritim_EIv0.3_1126460, Tritim_EIv0.3_1156760, Tritim_EIv0.3_1190450, Tritim_EIv0.3_1210840, Tritim_EIv0.3_1293270, Tritim_EIv0.3_1301190, Tritim_EIv0.3_1319780, Tritim_EIv0.3_1428340, Tritim_EIv0.3_1440140, Tritim_EIv0.3_1474840, Tritim_EIv0.3_1566850, Tritim_EIv0.3_1577910, Tritim_EIv0.3_1578240, Tritim_EIv0.3_1614870